Organism: Anaerobranca gottschalkii DSM 13577. Proteins placed by automatic annotation (unreviewed entries).

Sub-pathway: sn-glycerol 3-phosphate from glycerol
Step 1 of 1: glycerol kinase (EC 2.7.1.30). Genes: glpK (SAMN03080614_103311, A0A1I0B752)
  glycerol + ATP = sn-glycerol 3-phosphate + ADP + H(+) [RHEA:21644]

Pathway: glycerol degradation via glycerol kinase pathway (polyol metabolism) in Anaerobranca gottschalkii DSM 13577.
